L-tryptophan degradation via kynurenine pathway in Trichophyton verrucosum HKI 0517

Class: Amino-acid degradation. Proteins placed by automatic annotation (unreviewed entries).

Sub-pathway: L-kynurenine from L-tryptophan
Step 2 of 2: arylformamidase (EC 3.5.1.9). Genes: TRV_01613 (D4D3F3)
  N-formyl-L-kynurenine + H2O = L-kynurenine + formate + H(+) [RHEA:13009]
